A KEGG organism pathway
Organism: Bubalus bubalis (water buffalo) (Eukaryotes > Animals > Mammals > Artiodactyla)
Projected from a reference pathway through KEGG orthologs, so not all of it need apply to this organism.

Interactions and regulation (reference wiring, genes placed by orthology)
- TNF activates TNFRSF1A.
- TNFRSF1A indirectly activates NFKB1/RELA.
- NFKB1/RELA induces expression of IL6.
- IL6 activates IL6R.
- IL6R indirectly induces expression of SOCS3.
- SOCS3 inhibits IRS1/IRS2.
- IRS1/IRS2 activates PIK3CB group (PIK3CB, PIK3CA, PIK3CD, PIK3R1, PIK3R2, 102395384 [PIK3R1_2_3]).
- PIK3CB group indirectly activates AKT1/AKT2/AKT3.
- AKT1/AKT2/AKT3 inhibits GSK3A/GSK3B by phosphorylation.
- INS activates INSR.
- INSR activates IRS1/IRS2.
- LEP activates LEPR.
- LEPR indirectly activates PRKAA1 group (PRKAA1, PRKAB1, PRKAB2, PRKAG1, PRKAG3, PRKAG2).
- D-Glucose activates MLXIP/MLXIPL/MLX.
- MLXIP/MLXIPL/MLX induces expression of PKLR.
- RXRA induces expression of SREBF1.
- ADIPOQ activates ADIPOR2/ADIPOR1/102408354 [ADIPOR].
- ADIPOQ indirectly activates PPARA.
- ADIPOR2/ADIPOR1/102408354 [ADIPOR] indirectly activates PRKAA1 group.
- PPARA binds RXRA.
- Fatty acid indirectly activates PPARA, CDC42, RAC1, TNF, ERN1 and EIF2AK3.
- Fatty acid activates FASLG.
- TNF indirectly activates MAPK8/MAPK10/MAPK9.
- MAPK8/MAPK10/MAPK9 activates ITCH by phosphorylation.
- ITCH indirectly activates CASP8.
- CASP8 activates BID.
- BID indirectly activates 102391189 [CYC]/112581627 [CYC].
- 102391189 [CYC]/112581627 [CYC] indirectly activates CASP3 and CASP7.
- RAC1 activates MAP3K11.
- MAP3K11 indirectly activates MAPK8/MAPK10/MAPK9.
- MAPK8/MAPK10/MAPK9 activates FOS/JUN.
- CDC42 activates MAP3K11.
- EIF2AK3 phosphorylates EIF2S1.
- EIF2S1 activates ATF4/112580290 [ATF4].
- ATF4/112580290 [ATF4] activates DDIT3.
- DDIT3 activates BCL2L11.
- BCL2L11 activates BAX.
- ERN1 activates TRAF2 and XBP1/102404909 [XBP1].
- XBP1/102404909 [XBP1] induces expression of CEBPA.
- TRAF2 activates MAP3K5 and IKBKB.
- MAP3K5 activates MAPK8/MAPK10/MAPK9.
- IKBKB activates NFKB1/RELA.
- NFKB1/RELA induces expression of IL1A/IL1B and TNF.
- FASLG activates FAS.
- FAS indirectly activates CASP8.

Genes
- IL6 (102415101): interleukin-6 isoform X1 [K05405]
- IL6R (102411639): interleukin-6 receptor subunit alpha isoform X3 [K05055]
- SOCS3 (102397559): suppressor of cytokine signaling 3 [K04696]
- TNF (102392112): tumor necrosis factor isoform X1 [K03156]
- TNFRSF1A (102398200): tumor necrosis factor receptor superfamily member 1A [K03158]
- NFKB1 (102403930): nuclear factor NF-kappa-B p105 subunit isoform X2 [K02580]
- RELA (102397938): transcription factor P65 [K04735]
- INS (102396436): insulin [K04526]
- INSR (102391024): insulin receptor isoform X1 [K04527; EC 2.7.10.1]
- IRS1 (102416637): insulin receptor substrate 1 [K16172]
- IRS2 (102405314): insulin receptor substrate 2 isoform X3 [K07187]
- PIK3CB (102404165): phosphatidylinositol 4,5-bisphosphate 3-kinase catalytic subunit beta isoform isoform X1 [K00922; EC 2.7.1.153]
- PIK3CA (102400519): phosphatidylinositol 4,5-bisphosphate 3-kinase catalytic subunit alpha isoform [K00922; EC 2.7.1.153]
- PIK3CD (102404610): phosphatidylinositol 4,5-bisphosphate 3-kinase catalytic subunit delta isoform isoform X1 [K00922; EC 2.7.1.153]
- PIK3R1 (102415109): phosphatidylinositol 3-kinase regulatory subunit alpha isoform X1 [K02649]
- PIK3R2 (102404517): phosphatidylinositol 3-kinase regulatory subunit beta isoform X1 [K02649]
- 102395384: phosphoinositide-3-kinase regulatory subunit alpha/beta/delta [K02649]
- AKT1 (102397969): RAC-alpha serine/threonine-protein kinase isoform X1 [K04456; EC 2.7.11.1]
- AKT2 (102398761): RAC-beta serine/threonine-protein kinase [K04456; EC 2.7.11.1]
- AKT3 (102391021): RAC-gamma serine/threonine-protein kinase isoform X4 [K04456; EC 2.7.11.1]
- GSK3A (102398502): glycogen synthase kinase-3 alpha [K08822; EC 2.7.11.26]
- GSK3B (102401080): glycogen synthase kinase-3 beta isoform X2 [K03083; EC 2.7.11.26]
- RXRA (102404333): retinoic acid receptor RXR-alpha isoform X1 [K08524]
- SREBF1 (102414468): LOW QUALITY PROTEIN: sterol regulatory element-binding protein 1 [K07197]
- MLXIP (102402957): MLX-interacting protein isoform X1 [K09113]
- MLXIPL (102397302): carbohydrate-responsive element-binding protein isoform X3 [K09113]
- MLX (102410814): max-like protein X isoform X2 [K09113]
- PKLR (102393826): pyruvate kinase PKLR isoform X1 [K12406; EC 2.7.1.40]
- LEP (102401642): leptin isoform X1 [K05424]
- LEPR (102402159): leptin receptor isoform X2 [K05062]
- ADIPOQ (102406050): adiponectin [K07296]
- ADIPOR2 (102414398): adiponectin receptor protein 2 [K07297]
- ADIPOR1 (102400105): adiponectin receptor protein 1 [K07297]
- 102408354: LOW QUALITY PROTEIN: adiponectin receptor protein 2-like [K07297]
- PRKAA1 (102404085): 5'-AMP-activated protein kinase catalytic subunit alpha-1 isoform X1 [K07198; EC 2.7.11.31]
- PRKAB1 (102390878): 5'-AMP-activated protein kinase subunit beta-1 [K07199]
- PRKAB2 (102412137): 5'-AMP-activated protein kinase subunit beta-2 [K07199]
- PRKAG1 (102403101): 5'-AMP-activated protein kinase subunit gamma-1 [K07200]
- PRKAG3 (102407334): 5'-AMP-activated protein kinase subunit gamma-3 isoform X9 [K07200]
- PRKAG2 (102410053): 5'-AMP-activated protein kinase subunit gamma-2 isoform X5 [K07200]
- MAPK12 (102409665): mitogen-activated protein kinase 12 isoform X3 [K04441; EC 2.7.11.24]
- MAPK14 (102397149): mitogen-activated protein kinase 14 isoform X4 [K04441; EC 2.7.11.24]
- MAPK13 (102397694): mitogen-activated protein kinase 13 isoform X1 [K04441; EC 2.7.11.24]
- PPARA (102390392): peroxisome proliferator-activated receptor alpha [K07294]
- CDC42 (102403472): cell division control protein 42 homolog isoform X1 [K04393]
- RAC1 (102392559): ras-related C3 botulinum toxin substrate 1 isoform X1 [K04392]
- MAP3K11 (102399115): mitogen-activated protein kinase kinase kinase 11 [K04419; EC 2.7.11.25]
- MAPK8 (102393434): mitogen-activated protein kinase 8 isoform X2 [K04440; EC 2.7.11.24]
- MAPK10 (102396572): mitogen-activated protein kinase 10 isoform X2 [K04440; EC 2.7.11.24]
- MAPK9 (102403452): mitogen-activated protein kinase 9 isoform X5 [K04440; EC 2.7.11.24]
- ITCH (102390921): E3 ubiquitin-protein ligase Itchy homolog isoform X1 [K05632; EC 2.3.2.26]
- ERN1 (102404660): serine/threonine-protein kinase/endoribonuclease IRE1 isoform X1 [K08852; EC 2.7.11.1, 3.1.26.-]
- TRAF2 (102395129): TNF receptor-associated factor 2 isoform X2 [K03173; EC 2.3.2.27]
- MAP3K5 (102408502): mitogen-activated protein kinase kinase kinase 5 isoform X2 [K04426; EC 2.7.11.25]
- FOS (102393791): proto-oncogene C-Fos [K04379]
- JUN (102405224): transcription factor AP-1 [K04448]
- IL1A (102413678): interleukin-1 alpha isoform X1 [K04383]
- IL1B (102396262): interleukin-1 beta isoform X1 [K04519]
- IKBKB (102398886): inhibitor of nuclear factor kappa-B kinase subunit beta isoform X1 [K07209; EC 2.7.11.10]
- 102404909: uncharacterized protein LOC102404909 [K09027]
- XBP1 (102408041): LOW QUALITY PROTEIN: X-box-binding protein 1 [K09027]
- CEBPA (102410413): CCAAT/enhancer-binding protein alpha [K09055]
- 102416619: cytochrome P450 family 2 subfamily E1 [K07415; EC 1.14.14.-]
- FASLG (102404535): tumor necrosis factor ligand superfamily member 6 isoform X1 [K04389]
- CXCL8 (102412933): interleukin-8 precursor [K10030]
- TGFB1 (102413660): transforming growth factor beta-1 proprotein isoform X2 [K13375]
- EIF2AK3 (102406027): eukaryotic translation initiation factor 2-alpha kinase 3 [K08860; EC 2.7.11.1]
- EIF2S1 (102411180): eukaryotic translation initiation factor 2 subunit 1 [K03237]
- ATF4 (102393344): cyclic AMP-dependent transcription factor ATF-4 [K04374]
- 112580290: cyclic AMP-dependent transcription factor ATF-4-like [K04374]
- DDIT3 (102405069): DNA damage-inducible transcript 3 protein [K04452]
- BCL2L11 (102414387): bcl-2-like protein 11 isoform X2 [K16341]
- BAX (102400076): apoptosis regulator BAX isoform X1 [K02159]
- FAS (102408756): tumor necrosis factor receptor superfamily member 6 [K04390]
- CASP8 (102412929): caspase-8 [K04398; EC 3.4.22.61]
- BID (102399521): BH3-interacting domain death agonist isoform X1 [K04726]
- 102391189: cytochrome c [K08738]
- 112581627: cytochrome c [K08738]
- CASP3 (102415768): caspase-3 [K02187; EC 3.4.22.56]
- CASP7 (102397231): caspase-7 [K04397; EC 3.4.22.60]
- NDUFV1 (102392160): NADH dehydrogenase [ubiquinone] flavoprotein 1, mitochondrial [K03942; EC 7.1.1.2]
- NDUFV2 (102391135): LOW QUALITY PROTEIN: NADH dehydrogenase [ubiquinone] flavoprotein 2, mitochondrial [K03943; EC 7.1.1.2]
- 123329675: NADH dehydrogenase (ubiquinone) flavoprotein 2 [K03943; EC 7.1.1.2]
- 123465012: NADH dehydrogenase (ubiquinone) flavoprotein 2 [K03943; EC 7.1.1.2]
- NDUFV3 (102392551): NADH dehydrogenase [ubiquinone] flavoprotein 3, mitochondrial isoform X1 [K03944]
- NDUFA1 (102393322): NADH dehydrogenase [ubiquinone] 1 alpha subcomplex subunit 1 [K03945]
- 102397866: NADH dehydrogenase (ubiquinone) 1 alpha subcomplex subunit 1 [K03945]
- 102399339: NADH dehydrogenase (ubiquinone) 1 alpha subcomplex subunit 1 [K03945]
- 102403959: NADH dehydrogenase (ubiquinone) 1 alpha subcomplex subunit 1 [K03945]
- NDUFA2 (102400357): NADH dehydrogenase [ubiquinone] 1 alpha subcomplex subunit 2 [K03946]
- NDUFA3 (102407400): NADH dehydrogenase [ubiquinone] 1 alpha subcomplex subunit 3 [K03947]
- COXFA4L2 (102399223): NADH dehydrogenase [ubiquinone] 1 alpha subcomplex subunit 4-like 2 [K03948]
- COXFA4 (102395667): cytochrome c oxidase subunit NDUFA4 [K03948]
- 102414391: NADH dehydrogenase (ubiquinone) 1 alpha subcomplex subunit 4 [K03948]
- NDUFA5 (102410078): NADH dehydrogenase [ubiquinone] 1 alpha subcomplex subunit 5 isoform X1 [K03949]
- NDUFA6 (102406535): NADH dehydrogenase [ubiquinone] 1 alpha subcomplex subunit 6 [K03950]
- NDUFA7 (123466177): NADH dehydrogenase [ubiquinone] 1 alpha subcomplex subunit 7 [K03951]
- NDUFA8 (102397729): NADH dehydrogenase [ubiquinone] 1 alpha subcomplex subunit 8 [K03952]
- NDUFA9 (102410584): NADH dehydrogenase [ubiquinone] 1 alpha subcomplex subunit 9, mitochondrial [K03953]
- NDUFA10 (102411879): NADH dehydrogenase [ubiquinone] 1 alpha subcomplex subunit 10, mitochondrial isoform X1 [K03954]
- NDUFAB1 (102409907): acyl carrier protein, mitochondrial isoform X2 [K03955]
- NDUFA11 (102391367): NADH dehydrogenase [ubiquinone] 1 alpha subcomplex subunit 11 [K03956]
- NDUFA12 (102401861): NADH dehydrogenase [ubiquinone] 1 alpha subcomplex subunit 12 [K11352]
- NDUFA13 (102413692): NADH dehydrogenase [ubiquinone] 1 alpha subcomplex subunit 13 [K11353]
- NDUFB2 (102400746): NADH dehydrogenase [ubiquinone] 1 beta subcomplex subunit 2, mitochondrial [K03958]
- NDUFB3 (102411843): NADH dehydrogenase [ubiquinone] 1 beta subcomplex subunit 3 isoform X2 [K03959]
- NDUFB4 (102399781): NADH dehydrogenase [ubiquinone] 1 beta subcomplex subunit 4 [K03960]
- NDUFB5 (102397930): NADH dehydrogenase [ubiquinone] 1 beta subcomplex subunit 5, mitochondrial [K03961]
- NDUFB6 (102389346): NADH dehydrogenase [ubiquinone] 1 beta subcomplex subunit 6 [K03962]
- NDUFB7 (102397986): NADH dehydrogenase [ubiquinone] 1 beta subcomplex subunit 7 [K03963]
- NDUFB8 (102412674): NADH dehydrogenase [ubiquinone] 1 beta subcomplex subunit 8, mitochondrial isoform X2 [K03964]
- 123328312: NADH dehydrogenase (ubiquinone) 1 beta subcomplex subunit 8 [K03964]
- NDUFB9 (102405027): NADH dehydrogenase [ubiquinone] 1 beta subcomplex subunit 9 [K03965]
- NDUFB10 (102394658): NADH dehydrogenase [ubiquinone] 1 beta subcomplex subunit 10 [K03966]
- NDUFB11 (102407654): NADH dehydrogenase [ubiquinone] 1 beta subcomplex subunit 11, mitochondrial [K11351]
- 102390304: NADH dehydrogenase (ubiquinone) 1 beta subcomplex subunit 11 [K11351]
- NDUFS1 (102405427): NADH-ubiquinone oxidoreductase 75 kDa subunit, mitochondrial [K03934; EC 7.1.1.2]
- NDUFS2 (102398319): NADH dehydrogenase [ubiquinone] iron-sulfur protein 2, mitochondrial [K03935; EC 7.1.1.2]
- NDUFS3 (102416108): NADH dehydrogenase [ubiquinone] iron-sulfur protein 3, mitochondrial [K03936; EC 7.1.1.2]
- NDUFS4 (102406585): NADH dehydrogenase [ubiquinone] iron-sulfur protein 4, mitochondrial [K03937]
- 102413806: NADH dehydrogenase (ubiquinone) Fe-S protein 4 [K03937]
- NDUFS5 (102399442): NADH dehydrogenase [ubiquinone] iron-sulfur protein 5 [K03938]
- NDUFS6 (102399952): NADH dehydrogenase [ubiquinone] iron-sulfur protein 6, mitochondrial [K03939]
- NDUFS7 (102410245): NADH dehydrogenase [ubiquinone] iron-sulfur protein 7, mitochondrial isoform X1 [K03940; EC 7.1.1.2]
- NDUFS8 (102404017): NADH dehydrogenase [ubiquinone] iron-sulfur protein 8, mitochondrial [K03941; EC 7.1.1.2]
- NDUFC1 (102396466): NADH dehydrogenase [ubiquinone] 1 subunit C1, mitochondrial [K03967]
- NDUFC2 (102407983): NADH dehydrogenase [ubiquinone] 1 subunit C2 [K03968]
- SDHA (102416641): succinate dehydrogenase [ubiquinone] flavoprotein subunit, mitochondrial [K00234; EC 1.3.5.1]
- SDHB (102407691): succinate dehydrogenase [ubiquinone] iron-sulfur subunit, mitochondrial isoform X1 [K00235; EC 1.3.5.1]
- SDHC (102394201): succinate dehydrogenase cytochrome b560 subunit, mitochondrial isoform X3 [K00236]
- 102404930: ubiquinol-cytochrome c reductase iron-sulfur subunit [K00411; EC 7.1.1.8]
- H0I40_mgp01 (56055863): cytochrome b [K00412]
- 102393946: ubiquinol-cytochrome c reductase cytochrome c1 subunit [K00413]
- 102405660: ubiquinol-cytochrome c reductase core subunit 1 [K00414]
- 102402708: ubiquinol-cytochrome c reductase core subunit 2 [K00415]
- 102393356: ubiquinol-cytochrome c reductase core subunit 2 [K00415]
- 102393147: ubiquinol-cytochrome c reductase subunit 6 [K00416]
- 112578088: ubiquinol-cytochrome c reductase subunit 6 [K00416]
- 112582984: ubiquinol-cytochrome c reductase subunit 6 [K00416]
- 123465923: ubiquinol-cytochrome c reductase subunit 6 [K00416]
- 102414919: ubiquinol-cytochrome c reductase subunit 7 [K00417]
- 102416106: ubiquinol-cytochrome c reductase subunit 7 [K00417]
- 123328075: ubiquinol-cytochrome c reductase subunit 7 [K00417]
- 102393778: ubiquinol-cytochrome c reductase subunit 8 [K00418]
- 123465060: ubiquinol-cytochrome c reductase subunit 9 [K00419]
- 102392517: ubiquinol-cytochrome c reductase subunit 10 [K00420]
- 102389068: ubiquinol-cytochrome c reductase subunit 10 [K00420]
- COX3 (56055836): cytochrome c oxidase subunit III [K02262]
- COX1 (56055854): cytochrome c oxidase subunit I [K02256; EC 7.1.1.9]
- COX2 (56055856): cytochrome c oxidase subunit II [K02261]
- 102403818: cytochrome c oxidase subunit 4 [K02263]
- 102389794: cytochrome c oxidase subunit 4 [K02263]
- 102403241: cytochrome c oxidase subunit 5a [K02264]
- 102407546: cytochrome c oxidase subunit 5b [K02265]
- 102410790: cytochrome c oxidase subunit 5b [K02265]
- 102395257: cytochrome c oxidase subunit 6a [K02266]
- 102395499: cytochrome c oxidase subunit 6a [K02266]
- 102411768: cytochrome c oxidase subunit 6a [K02266]
- 102413847: cytochrome c oxidase subunit 6b [K02267]
- 102391576: cytochrome c oxidase subunit 6b [K02267]
- 102398794: cytochrome c oxidase subunit 6c [K02268]
- 123329348: cytochrome c oxidase subunit 6c [K02268]
- 123333121: cytochrome c oxidase subunit 6c [K02268]
- COX7A2L (102404294): cytochrome c oxidase subunit 7a [K02270]
- 102397215: cytochrome c oxidase subunit 7a [K02270]
- 102393658: cytochrome c oxidase subunit 7a [K02270]
- 102395196: cytochrome c oxidase subunit 7a [K02270]
- 102400348: cytochrome c oxidase subunit 7a [K02270]
- 102407803: cytochrome c oxidase subunit 7a [K02270]
- 123327865: cytochrome c oxidase subunit 7a [K02270]
- 123331610: cytochrome c oxidase subunit 7a [K02270]
- 123332034: cytochrome c oxidase subunit 7a [K02270]
- 123332056: cytochrome c oxidase subunit 7a [K02270]
- 123334257: cytochrome c oxidase subunit 7a [K02270]
- 123331570: cytochrome c oxidase subunit 7a [K02270]
- 102411142: cytochrome c oxidase subunit 7b [K02271]
- 102395589: cytochrome c oxidase subunit 7b [K02271]
- 102396784: cytochrome c oxidase subunit 7b [K02271]
- 102401698: cytochrome c oxidase subunit 7b [K02271]
- 102406515: cytochrome c oxidase subunit 7b [K02271]
- 102413395: cytochrome c oxidase subunit 7b [K02271]
- 102389855: cytochrome c oxidase subunit 7c [K02272]
- 102401461: cytochrome c oxidase subunit 7c [K02272]
- 102391265: cytochrome c oxidase subunit 7c [K02272]
- 102407968: cytochrome c oxidase subunit 7c [K02272]
- 102391573: cytochrome c oxidase subunit 7c [K02272]
- 102399788: cytochrome c oxidase subunit 7c [K02272]
- 102400788: cytochrome c oxidase subunit 7c [K02272]
- 102404630: cytochrome c oxidase subunit 7c [K02272]
- 102407133: cytochrome c oxidase subunit 7c [K02272]
- 102408049: cytochrome c oxidase subunit 7c [K02272]
- 112581375: cytochrome c oxidase subunit 7c [K02272]
- 123465130: cytochrome c oxidase subunit 7c [K02272]
- 123331105: cytochrome c oxidase subunit 7c [K02272]
- 102398834: cytochrome c oxidase subunit 8 [K02273]
- 102406763: cytochrome c oxidase subunit 8 [K02273]
- 123333838: cytochrome c oxidase subunit 8 [K02273]

Compounds on the reference map, across all species
D-Glucose; Fatty acid

This pathway is Non-alcoholic fatty liver disease - Bubalus bubalis (water buffalo).
KEGG pathway bbub04932
Class: Human Diseases > Endocrine and metabolic disease

Non-alcoholic fatty liver disease (NAFLD) represents a spectrum ranging from simple steatosis to more severe steatohepatitis with hepatic inflammation and fibrosis, known as nonalcoholic steatohepatitis (NASH). NASH may further lead to cirrhosis and hepatocellular carcinoma (HCC). This map shows a stage-dependent progression of NAFLD. In the first stage of NAFLD, excess lipid accumulation has been demonstrated. The main cause is the induction of insulin resistance, which leads to a defect in insulin suppression of free fatty acids (FAAs) disposal. In addition, two transcription factors, SREBP-1c and PPAR-alpha, activate key enzymes of lipogenesis and increase the synthesis of FAAs in liver. In the second stage, as a consequence of the progression to NASH, the production of reactive oxygen species (ROS) is enhanced due to oxidation stress through mitochondrial beta-oxidation of fatty acids and endoplamic reticulum (ER) stress, leading to lipid peroxidation. The lipid peroxidation can further cause the production of cytokines (Fas ligand, TNF-alpha, IL-8 and TGF), promoting cell death, inflammation and fibrosis. The activation of JNK, which is induced by ER stress, TNF-alpha and FAAs, is also associated with NAFLD progression. Increased JNK promotes cytokine production and initiation of HCC.

Related pathways
- Fatty acid biosynthesis; Oxidative phosphorylation; PPAR signaling pathway; Protein processing in endoplasmic reticulum; PI3K-Akt signaling pathway; Apoptosis; TNF signaling pathway; Adipocytokine signaling pathway; Type II diabetes mellitus
